EMBL GEMs Flavobacterium succinicans LMG 10402: 4 hydroxyphenylacetate catabolism
Organism: Flavobacterium succinicans LMG 10402
3 reactions and 2 genes.
The model file names no subsystems; reactions are grouped by the subsystem or pathway that their identifiers have in BiGG, VMH, KEGG or MetaCyc, so a group may be only a fragment of its pathway.

reaction | equation | compartment | EC | gene rule | PMID
4HOXPACMOF: 4 hydroxyphenylacetate 3 monooxygenase FADH2 | FADH2 + O2 + 4-Hydroxyphenylacetate => FAD + H2O + 3-4-Dihydroxyphenylacetate | cytosol | 1.14.14.9 | WP_024980365.1 | -
DHPDO: 3 4 dihydroxyphenylacetate 2 3 dioxygenase | O2 + 3-4-Dihydroxyphenylacetate => H+ + 2-Hydroxy-5-carboxymethylmuconate-Semialdehyde | cytosol | 1.13.11.15 | - | -
OPTCCL: 5 carboxy 2 oxohept 3 enedioate decarboxylation | H+ + 5-Carboxy-2-oxohept-3-enedioate => CO2 + 2-Hydroxyhepta-2-4-dienedioate | cytosol | - | WP_024980266.1 | -